A KEGG organism pathway
Organism: Stieleria maiorica (Prokaryotes > Bacteria > Planctomycetota > Stieleria)
Genes are placed on KEGG's reference pathway by orthology. The organism may not use every step.

[Reaction sequence 1]
1. Pyruvate + Thiamin diphosphate => 2-(alpha-Hydroxyethyl)thiamine diphosphate. Pyruvate + Thiamin diphosphate <=> 2-(alpha-Hydroxyethyl)thiamine diphosphate + CO2 (R00014, EC 1.2.4.1). Catalysed by pyruvate dehydrogenase E1 component: aceE_1 (Mal15_18710), aceE_2 (Mal15_33740).
2. 2-(alpha-Hydroxyethyl)thiamine diphosphate + Enzyme N6-(lipoyl)lysine <=> [Dihydrolipoyllysine-residue acetyltransferase] S-acetyldihydrolipoyllysine + Thiamin diphosphate (R03270, EC 1.2.4.1). Catalysed by pyruvate dehydrogenase E1 component: aceE_1, aceE_2.
3. [Dihydrolipoyllysine-residue acetyltransferase] S-acetyldihydrolipoyllysine <=> Acetyl-CoA + Enzyme N6-(dihydrolipoyl)lysine. Acetyl-CoA + Enzyme N6-(dihydrolipoyl)lysine <=> CoA + [Dihydrolipoyllysine-residue acetyltransferase] S-acetyldihydrolipoyllysine (R02569, EC 2.3.1.12). Catalysed by pyruvate dehydrogenase E2 component (dihydrolipoyllysine-residue acetyltransferase): pdhC_1 (Mal15_33750), pdhC_2 (Mal15_56490).
- Alternative to steps 1-3: Pyruvate => Acetyl-CoA. Pyruvate + CoA + NAD+ <=> Acetyl-CoA + CO2 + NADH + H+ (R00209, EC 1.2.1.104). Catalysed by pyruvate dehydrogenase E1 component: aceE_1, aceE_2; dihydrolipoyl dehydrogenase: lpd_1 (Mal15_51930), lpdA (Mal15_52160); pyruvate dehydrogenase E2 component (dihydrolipoyllysine-residue acetyltransferase): pdhC_1, pdhC_2. Alternatively: 2 Reduced ferredoxin + Acetyl-CoA + CO2 + 2 H+ <=> 2 Oxidized ferredoxin + Pyruvate + CoA (R01196, EC 1.2.7.1, 1.2.7.11). Catalysed by 2-oxoglutarate/2-oxoacid ferredoxin oxidoreductase subunit alpha: korA (Mal15_26340); 2-oxoglutarate/2-oxoacid ferredoxin oxidoreductase subunit beta: korB (Mal15_26350); pyruvate-ferredoxin/flavodoxin oxidoreductase: nifJ (Mal15_42790). Alternatively: Pyruvate + CoA + Oxidized flavodoxin <=> Acetyl-CoA + CO2 + Reduced flavodoxin (R10866, EC 1.2.8.1). Catalysed by pyruvate-ferredoxin/flavodoxin oxidoreductase: nifJ.
4. Enzyme N6-(dihydrolipoyl)lysine <=> Enzyme N6-(lipoyl)lysine. Enzyme N6-(dihydrolipoyl)lysine + NAD+ <=> Enzyme N6-(lipoyl)lysine + NADH + H+ (R07618, EC 1.8.1.4). Catalysed by dihydrolipoyl dehydrogenase: lpd_1, lpdA.

[Reaction sequence 2]
1. Acetyl-CoA <=> Acetyl phosphate. Acetyl-CoA + Orthophosphate <=> CoA + Acetyl phosphate (R00230, EC 2.3.1.8). Catalysed by phosphate acetyltransferase: pta (Mal15_28120); putative phosphotransacetylase: pduL (Mal15_46850).
2. Acetyl phosphate <=> Acetate. ATP + Acetate <=> ADP + Acetyl phosphate (R00315, EC 2.7.2.1). Catalysed by acetate kinase: ackA_1 (Mal15_28130), ackA_2 (Mal15_46820).

[Further reactions]
- Pyruvate <=> Phosphoenolpyruvate. ATP + Pyruvate + Orthophosphate <=> AMP + Phosphoenolpyruvate + Diphosphate (R00206, EC 2.7.9.1). Catalysed by pyruvate, orthophosphate dikinase: ppdK (Mal15_09550).
- Oxaloacetate <=> (S)-Malate. (S)-Malate + NAD+ <=> Oxaloacetate + NADH + H+ (R00342, EC 1.1.1.37). Catalysed by malate dehydrogenase: mdh_1 (Mal15_13220).
- Pyruvate <=> Phosphoenolpyruvate. ATP + Pyruvate + H2O <=> AMP + Phosphoenolpyruvate + Orthophosphate (R00199, EC 2.7.9.2). Catalysed by pyruvate, water dikinase: ppsA (Mal15_58390).
- Phosphoenolpyruvate => Pyruvate. ATP + Pyruvate <=> ADP + Phosphoenolpyruvate (R00200, EC 2.7.1.40). Catalysed by pyruvate kinase: pyk_1 (Mal15_47820), pyk_2 (Mal15_66030).
- Acetyl phosphate => Acetate. Acetyl phosphate + H2O <=> Acetate + Orthophosphate (R00317, EC 3.6.1.7). Catalysed by acylphosphatase: acyP (Mal15_13300).
- Acetate <=> Acetyl adenylate. ATP + Acetate <=> Diphosphate + Acetyl adenylate (R00316, EC 6.2.1.1). Catalysed by acetyl-CoA synthetase: acsA_1 (Mal15_31340).
- Acetyl adenylate <=> Acetyl-CoA. Acetyl adenylate + CoA <=> AMP + Acetyl-CoA (R00236, EC 6.2.1.1). Catalysed by acetyl-CoA synthetase: acsA_1.
- Acetyl-CoA => Acetoacetyl-CoA. 2 Acetyl-CoA <=> CoA + Acetoacetyl-CoA (R00238, EC 2.3.1.16, 2.3.1.9). Catalysed by acetyl-CoA C-acetyltransferase: thlA (Mal15_28960), bktB (Mal15_48370).
- (S)-Malate <=> Pyruvate. (S)-Malate + NAD+ <=> Pyruvate + CO2 + NADH + H+ (R00214, EC 1.1.1.38). Catalysed by malate dehydrogenase (oxaloacetate-decarboxylating): Mal15_08040.
- Pyruvate => Oxaloacetate. ATP + Pyruvate + HCO3- <=> ADP + Orthophosphate + Oxaloacetate (R00344, EC 6.4.1.1). Catalysed by pyruvate carboxylase: cfiB (Mal15_59000); pyruvate carboxylase subunit B: cfiA (Mal15_68420).
- Acetyl-CoA => Malonyl-CoA. ATP + Acetyl-CoA + HCO3- <=> ADP + Orthophosphate + Malonyl-CoA (R00742, EC 6.4.1.2). Catalysed by acetyl-CoA carboxylase, biotin carboxylase subunit: accC (Mal15_41310); acetyl-CoA carboxylase carboxyl transferase subunit alpha: accA (Mal15_62000); acetyl-CoA carboxylase carboxyl transferase subunit beta: accD (Mal15_69400); acetyl-CoA carboxylase biotin carboxyl carrier protein: accB (Mal15_41320).
- Acetyl-CoA => alpha-Isopropylmalate. alpha-Isopropylmalate + CoA <=> Acetyl-CoA + 3-Methyl-2-oxobutanoic acid + H2O (R01213, EC 2.3.3.13). Catalysed by 2-isopropylmalate synthase: leuA_1 (Mal15_36280), leuA_2 (Mal15_61810).
- (R)-Lactate <=> Pyruvate. (R)-Lactate + NAD+ <=> Pyruvate + NADH + H+ (R00704, EC 1.1.1.28). Catalysed by D-lactate dehydrogenase: ldhA (Mal15_40940).
- Oxaloacetate <=> Phosphoenolpyruvate. ATP + Oxaloacetate <=> ADP + Phosphoenolpyruvate + CO2 (R00341, EC 4.1.1.49). Catalysed by phosphoenolpyruvate carboxykinase (ATP): pckA (Mal15_04820).
- Phosphoenolpyruvate => Pyruvate. Nucleoside triphosphate + Pyruvate <=> NDP + Phosphoenolpyruvate (R02320, EC 2.7.1.40). Catalysed by pyruvate kinase: pyk_1, pyk_2.
- Oxaloacetate => Pyruvate. Oxaloacetate + 2 Sodium cation <=> Pyruvate + CO2 + 2 Sodium cation (R12212, EC 7.2.4.2). Catalysed by carboxybiotin decarboxylase: gcdB_1 (Mal15_48490), gcdB_2 (Mal15_68430).
- (S)-Malate <=> Fumarate. (S)-Malate <=> Fumarate + H2O (R01082, EC 4.2.1.2). Catalysed by fumarate hydratase, class II: fumC (Mal15_20910).
- (S)-Lactate <=> Pyruvate. (S)-Lactate + NAD+ <=> Pyruvate + NADH + H+ (R00703, EC 1.1.1.27). Catalysed by L-lactate dehydrogenase: ldh (Mal15_46750).
- (S)-Lactate <=> (R)-Lactate (R01450, EC 5.1.2.1). Catalysed by lactate racemase: Mal15_45880.
- Ethanol <=> Acetaldehyde. Ethanol + NADP+ <=> Acetaldehyde + NADPH + H+ (R00746, EC 1.1.1.2). Catalysed by alcohol/geraniol dehydrogenase (NADP+): ahr_1 (Mal15_29790), ahr_2 (Mal15_58630).
- Acetaldehyde <=> Acetate. Acetaldehyde + NAD+ + H2O <=> Acetate + NADH + H+ (R00710, EC 1.2.1.3). Catalysed by aldehyde dehydrogenase (NAD+): amnC_1 (Mal15_15970), puuC (Mal15_11260).
- (R)-S-Lactoylglutathione => (R)-Lactate. (R)-S-Lactoylglutathione + H2O <=> Glutathione + (R)-Lactate (R01736, EC 3.1.2.6). Catalysed by hydroxyacylglutathione hydrolase: Mal15_15050, blh (Mal15_33100).

This pathway is Pyruvate metabolism - Stieleria maiorica.
KEGG pathway smam00620
Class: Metabolism > Carbohydrate metabolism

[Modules complete in this genome]
- Phosphate acetyltransferase-acetate kinase pathway, acetyl-CoA => acetate (M00579)
- Pyruvate oxidation, pyruvate => acetyl-CoA (M00307)
